# Phenylalanine, tyrosine and tryptophan biosynthesis - Dermacentor silvarum
KEGG pathway dsv00400
Organism: Dermacentor silvarum (Eukaryotes > Animals > other Arthropods > Chelicerates)
Genes are placed on KEGG's reference pathway by orthology. The organism may not use every step.
Class: Metabolism > Amino acid metabolism

[Reactions]
- Phenylpyruvate <=> L-Phenylalanine. L-Phenylalanine + 2-Oxoglutarate <=> Phenylpyruvate + L-Glutamate (R00694, EC 2.6.1.1, 2.6.1.5). Catalysed by tyrosine aminotransferase: 119431381, 119465871; aspartate aminotransferase, cytoplasmic: Got1 (119459165); aspartate aminotransferase, mitochondrial: Got2 (119460868).
- 3-(4-Hydroxyphenyl)pyruvate <=> L-Tyrosine. L-Tyrosine + 2-Oxoglutarate <=> 3-(4-Hydroxyphenyl)pyruvate + L-Glutamate (R00734, EC 2.6.1.1, 2.6.1.5). Catalysed by tyrosine aminotransferase: 119431381, 119465871; aspartate aminotransferase, cytoplasmic: Got1; aspartate aminotransferase, mitochondrial: Got2.
- L-Phenylalanine => L-Tyrosine. Tetrahydrobiopterin + L-Phenylalanine + Oxygen <=> Dihydrobiopterin + L-Tyrosine + H2O (R01795, EC 1.14.16.1). Catalysed by phenylalanine-4-hydroxylase: 119464223.
